Tetrahydrobiopterin biosynthesis in Spizellomyces punctatus DAOM BR117

Class: Cofactor biosynthesis. Proteins placed by automatic annotation (unreviewed entries).

Other members. Genes: SPPG_04785 (A0A0L0HI22)
